XMP biosynthesis via de novo pathway in Petasospora fabianii

Class: Purine metabolism. Proteins placed by automatic annotation (unreviewed entries).

Sub-pathway: XMP from IMP
Step 1 of 1: IMP dehydrogenase (EC 1.1.1.205). Genes: BON22_4799 (A0A061B9J8)
  IMP + NAD(+) + H2O = XMP + NADH + H(+) [RHEA:11708]
